Target: Snx14
Organism: Mus musculus (translated from human by orthology)
Evidence: text mining, prediction, high-throughput screens or automatic expansion of pathway diagrams; not curated as such by hand
Identifier: D6RH84

Text-mined or predicted regulation:
Transcription factors without a cited paper, each regulates transcription of Snx14: Ctcf, E2f1, Fos, Foxa1, Gata3, Sox2 [PAZAR, DoRothEA confidence D]; Etv1, Nfya, Zbtb11 [ReMap, DoRothEA confidence D]; Znf263 [ENCODE-proximal]